MapMan bin: Protein biosynthesis > ribosome biogenesis > large ribosomal subunit (LSU) > LSU processome > 60S ribosomal subunit cytoplasmic maturation > elongation-factor-like regulatory GTPase (Efl1)
Species: Pisum sativum
Database: MapMan bin assignment (PLAZA 5.0)
Identifier: 17.1.2.2.3.4
Parent bin: Protein biosynthesis > ribosome biogenesis > large ribosomal subunit (LSU) > LSU processome > 60S ribosomal subunit cytoplasmic maturation

Genes assigned to this bin (1):
- Psat4g027720
